Clusters of the STRING functional association network
Organism: Juglans regia
Each line gives the genes, then the name.

LOC108980396, LOC108986518, LOC108988752, LOC108989919, LOC108992767, LOC108995170, LOC109003615, LOC109005986, LOC109009535, LOC109013178, LOC109018087, LOC109018415, LOC109019993 -> tRNA methyltransferase complex, and Ribosomal RNA large subunit methyltransferase E
LOC108986518, LOC108988752, LOC108992767, LOC109009535, LOC109018415, LOC109019993 -> tRNA methyltransferase complex
LOC108979920, LOC108980958, LOC109008205, LOC109010197, LOC109013904 -> Mixed, incl. Domain of unknown function DUF4050, and Mitochondrial termination factor repeats
WRKY12, LOC108980248, LOC108980782, LOC108980803, LOC108981427, LOC108983548, LOC108985949, LOC108986128, LOC108988801, LOC108989365, LOC108989912, LOC108990221, LOC108990884, LOC108991055, LOC108992502, LOC108994675, LOC108995489, LOC108996953, LOC108997390, LOC108998271, LOC108999087, LOC109000507, LOC109002421, LOC109003208, LOC109003230, LOC109003410, LOC109004085, LOC109005663, LOC109005696, LOC109006029, LOC109009267, LOC109009561, LOC109009897, LOC109009903, LOC109010633, LOC109011647, LOC109017288, LOC109018051, LOC109021147, LOC109021743 -> Expansin, and DNA binding domain
WRKY12, LOC108980248, LOC108981427, LOC108983548, LOC108985949, LOC108986128, LOC108989365, LOC108989912, LOC108990221, LOC108991055, LOC108995489, LOC108996953, LOC109000507, LOC109002421, LOC109003208, LOC109003230, LOC109003410, LOC109004085, LOC109005663, LOC109005696, LOC109009267, LOC109009561, LOC109009903, LOC109010633, LOC109011647, LOC109017288, LOC109018051, LOC109021147, LOC109021743 -> Mixed, incl. Expansin, and Zn-cluster domain
WRKY12, LOC108980248, LOC108983548, LOC108985949, LOC108989365, LOC108989912, LOC108990221, LOC108991055, LOC108995489, LOC109000507, LOC109003230, LOC109003410, LOC109004085, LOC109005663, LOC109009267, LOC109009561, LOC109009903, LOC109010633, LOC109018051, LOC109021147 -> Mixed, incl. Zn-cluster domain, and Expansin
LOC108980248, LOC108989365, LOC108995489, LOC109003230, LOC109004085, LOC109005663, LOC109009903, LOC109010633 -> Mixed, incl. Expansin, and Zn-cluster domain
WRKY12, LOC108989912, LOC109000507, LOC109003410, LOC109018051, LOC109021147 -> Mixed, incl. Zn-cluster domain, and Expansin
LOC108981427, LOC108986128, LOC108996953, LOC109002421, LOC109011647, LOC109017288 -> Expansin, and Glycoside hydrolase family 9, His active site
LOC108980782, LOC108980803, LOC108988801, LOC108990884, LOC108992502, LOC108994675, LOC108997390, LOC108998271, LOC108999087, LOC109006029, LOC109009897 -> Mixed, incl. THH1/TOM1/TOM3 domain, and Stress response to cadmium ion
LOC108980782, LOC108980803, LOC108994675, LOC108998271, LOC108999087, LOC109009897 -> Mixed, incl. THH1/TOM1/TOM3 domain, and Stress response to cadmium ion
WRKY57, LOC108979107, LOC108980598, LOC108983596, LOC108985014, LOC108985481, LOC108985815, LOC108987150, LOC108987276, LOC108989378, LOC108989953, LOC108991766, LOC108992157, LOC108993281, LOC108993472, LOC108994223, LOC108996036, LOC108997223, LOC108997417, LOC108997459, LOC108998100, LOC109001014, LOC109001021, LOC109003210, LOC109004868, LOC109005227, LOC109005228, LOC109006411, LOC109006671, LOC109006917, LOC109010131, LOC109010975, LOC109010993, LOC109017548, LOC109020302, LOC109022048 -> DNA binding domain, and Syncytium formation
WRKY57, LOC108979107, LOC108980598, LOC108983596, LOC108985014, LOC108985481, LOC108985815, LOC108987150, LOC108987276, LOC108989378, LOC108989953, LOC108991766, LOC108992157, LOC108993281, LOC108993472, LOC108994223, LOC108996036, LOC108997417, LOC109001014, LOC109001021, LOC109003210, LOC109005227, LOC109005228, LOC109010131, LOC109010975, LOC109010993, LOC109017548, LOC109022048 -> DNA binding domain, and BSD domain
WRKY57, LOC108979107, LOC108987150, LOC108989378, LOC108989953, LOC108991766, LOC108993281, LOC109001014, LOC109001021, LOC109005227, LOC109005228, LOC109010131, LOC109010993, LOC109017548 -> Mixed, incl. Response to chitin, and Regulation of stomatal closure
LOC108987150, LOC108989953, LOC108991766, LOC109001014, LOC109001021, LOC109005227, LOC109010131, LOC109010993 -> Mixed, incl. Response to chitin, and Regulation of stomatal closure
LOC108980598, LOC108985014, LOC108985481, LOC108985815, LOC108987276, LOC108992157, LOC108993472, LOC108994223, LOC108996036, LOC109003210, LOC109010975, LOC109022048 -> Mixed, incl. Plant zinc cluster domain, and Jasmonic acid and ethylene-dependent systemic resistance
LOC108980598, LOC108985014, LOC108985481, LOC108985815, LOC108993472, LOC108994223, LOC109022048 -> Mixed, incl. Protein of unknown function DUF3755, and Disordered region downstream of MFMR
LOC108987276, LOC108992157, LOC108996036, LOC109003210, LOC109010975 -> Mixed, incl. Jasmonic acid and ethylene-dependent systemic resistance, and Zn-cluster domain
LOC108997459, LOC108998100, LOC109004868, LOC109006411, LOC109006671, LOC109020302 -> Mixed, incl. Syncytium formation, and Glycoside hydrolase, family 19, catalytic
LOC108984554, LOC108987036, LOC109002490, LOC109007065, LOC109007182 -> Mixed, incl. Plant bZIP transcription factors, and Glutathione S-transferase, C-terminal domain
LOC109002017, LOC109010041, LOC109011745, LOC109012797, LOC109013195, LOC109019965 -> Mixed, incl. Single myb histone 1-6, and Plant bZIP transcription factors
LOC108984089, LOC108986136, LOC108987205, LOC108994063, LOC109009906 -> Pollen maturation, and WRKY domain
LOC108981499, LOC108985978, LOC108992021, LOC109019690, LOC109021353 -> Mixed, incl. Protein of unknown function (DUF1295), and EG45-like domain containing protein, plant
LOC108989105, LOC108990896, LOC108997060, LOC109007529, LOC109017011 -> ABC transporter family G domain, and NUDIX hydrolase-like domain superfamily
LOC108981580, LOC108985955, LOC108986372, LOC108998881, LOC109001389, LOC109002354, LOC109006313, LOC109011180, LOC109019691, LOC109020427 -> Mixed, incl. Transcription factor RADIALIS-like, and E3 ubiquitin-protein ligase RNF5/RNF185-like
LOC108998881, LOC109002354, LOC109011180, LOC109019691, LOC109020427 -> Transcription factor RADIALIS-like, and E3 ubiquitin-protein ligase RNF5/RNF185-like
LOC108979483, LOC108980003, LOC108982841, LOC108983940, LOC108985326, LOC108986185, LOC108986466, LOC108986609, LOC108986795, LOC108987219, LOC108988788, LOC108988799, LOC108989178, LOC108989744, LOC108990031, LOC108991740, LOC108992025, LOC108992124, LOC108993293, LOC108993423, LOC108993631, LOC108994262, LOC108994483, LOC108996445, LOC108998262, LOC108998567, LOC109000337, LOC109001092, LOC109002276, LOC109002695, LOC109002746, LOC109003715, LOC109003966, LOC109004501, LOC109004866, LOC109005042, LOC109005793, LOC109005838, LOC109006617, LOC109006770, LOC109008611, LOC109009308, LOC109009679, LOC109010043, LOC109010510, LOC109010980, LOC109011708, LOC109012122, LOC109012276, LOC109012274, LOC109012781, LOC109013871, LOC109014250, LOC109014321, LOC109017012, LOC109017257, LOC109017772, LOC109019032, LOC109019844, LOC109019862 -> Mostly uncharacterized, incl. CAAD domains of cyanobacterial aminoacyl-tRNA synthetase, and Chloroplast import apparatus Tic20-like
LOC108979483, LOC108980003, LOC108983940, LOC108985326, LOC108986185, LOC108986466, LOC108986609, LOC108986795, LOC108988799, LOC108989178, LOC108992025, LOC108992124, LOC108993423, LOC108993631, LOC108994262, LOC108994483, LOC108996445, LOC108998262, LOC108998567, LOC109000337, LOC109001092, LOC109002276, LOC109002695, LOC109002746, LOC109003715, LOC109003966, LOC109004501, LOC109004866, LOC109005042, LOC109005793, LOC109005838, LOC109006617, LOC109009308, LOC109009679, LOC109010043, LOC109010510, LOC109010980, LOC109011708, LOC109012276, LOC109012274, LOC109012781, LOC109013871, LOC109014250, LOC109017012, LOC109017257, LOC109019844, LOC109019862 -> Mostly uncharacterized, incl. CAAD domains of cyanobacterial aminoacyl-tRNA synthetase, and Thylakoid formation protein
LOC108980003, LOC108983940, LOC108985326, LOC108986185, LOC108986609, LOC108986795, LOC108988799, LOC108989178, LOC108992025, LOC108993423, LOC108994262, LOC108994483, LOC108996445, LOC108998262, LOC109000337, LOC109001092, LOC109002276, LOC109002695, LOC109002746, LOC109003966, LOC109004501, LOC109004866, LOC109005042, LOC109005793, LOC109005838, LOC109006617, LOC109009308, LOC109009679, LOC109010043, LOC109010510, LOC109011708, LOC109012276, LOC109012274, LOC109012781, LOC109013871, LOC109017012, LOC109017257, LOC109019844, LOC109019862 -> Mixed, incl. CAAD domains of cyanobacterial aminoacyl-tRNA synthetase, and Thylakoid formation protein
LOC108980003, LOC108983940, LOC108985326, LOC108986185, LOC108986609, LOC108986795, LOC108988799, LOC108992025, LOC108993423, LOC108994483, LOC108996445, LOC108998262, LOC109000337, LOC109001092, LOC109002276, LOC109002695, LOC109002746, LOC109003966, LOC109004501, LOC109004866, LOC109005042, LOC109005793, LOC109006617, LOC109009308, LOC109010043, LOC109010510, LOC109011708, LOC109012276, LOC109012274, LOC109013871, LOC109017012, LOC109017257, LOC109019844 -> Mixed, incl. CAAD domains of cyanobacterial aminoacyl-tRNA synthetase, and Thylakoid formation protein
LOC108980003, LOC108983940, LOC108986185, LOC108986795, LOC108992025, LOC108993423, LOC108994483, LOC108996445, LOC109002695, LOC109004866, LOC109006617, LOC109010043, LOC109010510, LOC109011708, LOC109012276, LOC109012274, LOC109017012, LOC109019844 -> Mixed, incl. Membrane bending, and Protein CHAPERONE-LIKE PROTEIN OF POR1-like
LOC108980003, LOC108986185, LOC108992025, LOC108993423, LOC108996445, LOC109006617, LOC109010043, LOC109011708, LOC109012276, LOC109012274, LOC109019844 -> Mixed, incl. Protein CHAPERONE-LIKE PROTEIN OF POR1-like, and Membrane bending
LOC108980003, LOC108986185, LOC108993423, LOC109010043, LOC109012276, LOC109019844 -> Mixed, incl. Metabolism of vitamin K, and Protein of unknown function DUF3531
LOC108992025, LOC108996445, LOC109006617, LOC109011708, LOC109012274 -> Protein CURVATURE THYLAKOID 1, and Protein CHAPERONE-LIKE PROTEIN OF POR1-like
LOC108985326, LOC108986609, LOC108988799, LOC109000337, LOC109002276, LOC109002746, LOC109003966, LOC109004501, LOC109005042, LOC109009308, LOC109013871, LOC109017257 -> Mixed, incl. TPMT family, and PAM68-like
LOC108985326, LOC108988799, LOC109002746, LOC109003966, LOC109017257 -> Mixed, incl. Protein Thf1, and Family of likely enzymes that includes the catalytic subunit of vitamin K epoxide reductase. Bacterial homologues are fused to members of the thioredoxin family of oxidoreductases.
LOC108986466, LOC108992124, LOC108993631, LOC108998567, LOC109014250 -> Mixed, incl. PAM68-like, and Rubisco accumulation factor 1
LOC108982841, LOC108988788, LOC108989744, LOC108990031, LOC108991740, LOC108993293, LOC109006770, LOC109008611, LOC109012122, LOC109019032 -> Mixed, incl. Cofactor assembly of complex C subunit B, CCB2/CCB4 , and Type II CAAX prenyl endopeptidase Rce1-like
LOC108989744, LOC108991740, LOC108993293, LOC109006770, LOC109019032 -> Mixed, incl. Plastoglobular protein 18-like, and Photosystem stoichiometry adjustment
LOC108983831, LOC108984125, LOC108985323, LOC108987880, LOC108989314, LOC108989841, LOC108989880, LOC108991710, LOC108992876, LOC108993241, LOC108994067, LOC108995388, LOC108997124, LOC108999444, LOC109001250, LOC109001854, LOC109002202, LOC109002636, LOC109003309, LOC109005314, LOC109005375, LOC109006817, LOC109007564, LOC109012804, LOC109013881, LOC109014097, LOC109014333, LOC109017627 -> Mixed, incl. Cytochrome b6f complex assembly, and Photosystem II repair
